Pentose phosphate pathway - Pandoraea pnomenusa RB38
KEGG pathway ppno00030
Organism: Pandoraea pnomenusa RB38 (Prokaryotes > Bacteria > Betaproteobacteria > Pandoraea)
The steps and any description are KEGG's general ones. This genome's genes are matched to them by orthology.
Class: Metabolism > Carbohydrate metabolism

[Pentose phosphate pathway, non-oxidative phase, fructose-6P => ribose-5P (module M00007, complete in this genome)]
1. D-Fructose 6-phosphate + D-Glyceraldehyde 3-phosphate <=> D-Erythrose 4-phosphate + D-Xylulose 5-phosphate (R01067, EC 2.2.1.1). Catalysed by transketolase: DA70_19375.
2. D-Erythrose 4-phosphate + D-Fructose 6-phosphate <=> Sedoheptulose 7-phosphate + D-Glyceraldehyde 3-phosphate. Sedoheptulose 7-phosphate + D-Glyceraldehyde 3-phosphate <=> D-Erythrose 4-phosphate + D-Fructose 6-phosphate (R08575, EC 2.2.1.2). Catalysed by transaldolase: DA70_05820.
3. Sedoheptulose 7-phosphate + D-Glyceraldehyde 3-phosphate <=> D-Ribose 5-phosphate + D-Xylulose 5-phosphate (R01641, EC 2.2.1.1). Catalysed by transketolase: DA70_19375.
4. D-Xylulose 5-phosphate <=> D-Ribulose 5-phosphate. D-Ribulose 5-phosphate <=> D-Xylulose 5-phosphate (R01529, EC 5.1.3.1). Catalysed by ribulose-phosphate 3-epimerase: DA70_18825.
5. D-Ribulose 5-phosphate <=> D-Ribose 5-phosphate. D-Ribose 5-phosphate <=> D-Ribulose 5-phosphate (R01056, EC 5.3.1.6). Catalysed by ribose 5-phosphate isomerase A: DA70_05815.

[Entner-Doudoroff pathway, glucose-6P => glyceraldehyde-3P + pyruvate (module M00008, complete in this genome)]
1. beta-D-Glucose 6-phosphate => D-Glucono-1,5-lactone 6-phosphate. beta-D-Glucose 6-phosphate + NADP+ <=> D-Glucono-1,5-lactone 6-phosphate + NADPH + H+ (R02736, EC 1.1.1.363, 1.1.1.49). Catalysed by glucose-6-phosphate 1-dehydrogenase: DA70_10660.
2. D-Glucono-1,5-lactone 6-phosphate => 6-Phospho-D-gluconate. D-Glucono-1,5-lactone 6-phosphate + H2O <=> 6-Phospho-D-gluconate (R02035, EC 3.1.1.31). Catalysed by 6-phosphogluconolactonase: DA70_10655.
3. 6-Phospho-D-gluconate => 2-Dehydro-3-deoxy-6-phospho-D-gluconate. 6-Phospho-D-gluconate <=> 2-Dehydro-3-deoxy-6-phospho-D-gluconate + H2O (R02036, EC 4.2.1.12). Catalysed by phosphogluconate dehydratase: DA70_10665, DA70_12180.
4. 2-Dehydro-3-deoxy-6-phospho-D-gluconate <=> D-Glyceraldehyde 3-phosphate + Pyruvate (R05605, EC 4.1.2.14). Catalysed by 2-dehydro-3-deoxyphosphogluconate aldolase / (4S)-4-hydroxy-2-oxoglutarate aldolase: DA70_12175.

[Pentose phosphate pathway (Pentose phosphate cycle) (module M00004, partly present)]
1. beta-D-Glucose 6-phosphate => D-Glucono-1,5-lactone 6-phosphate. Reaction R02736 (DA70_10660), as in step 1 of module M00008. Alternatively: beta-D-Glucose 6-phosphate + NAD+ <=> D-Glucono-1,5-lactone 6-phosphate + NADH + H+ (R10907, EC 1.1.1.363). Catalysed by glucose-6-phosphate 1-dehydrogenase: DA70_10660.
2. D-Glucono-1,5-lactone 6-phosphate => 6-Phospho-D-gluconate. Reaction R02035 (DA70_10655), as in step 2 of module M00008.
3. 6-Phospho-D-gluconate => D-Ribulose 5-phosphate. Reaction R01528 or R10221. No gene is listed for this step.
4. D-Ribulose 5-phosphate <=> D-Xylulose 5-phosphate. Reaction R01529 (DA70_18825), as in step 4 of module M00007.
5. From the product of step 3: D-Ribulose 5-phosphate <=> D-Ribose 5-phosphate. Reaction R01056 (DA70_05815), as in step 5 of module M00007.
6. D-Ribose 5-phosphate + D-Xylulose 5-phosphate <=> Sedoheptulose 7-phosphate + D-Glyceraldehyde 3-phosphate. Reaction R01641 (DA70_19375), as in step 3 of module M00007.
7. Sedoheptulose 7-phosphate + D-Glyceraldehyde 3-phosphate <=> D-Erythrose 4-phosphate + D-Fructose 6-phosphate. Reaction R08575 (DA70_05820), as in step 2 of module M00007.
8. D-Erythrose 4-phosphate + D-Xylulose 5-phosphate <=> D-Fructose 6-phosphate + D-Glyceraldehyde 3-phosphate. Reaction R01067 (DA70_19375), as in step 1 of module M00007.
9. D-Fructose 6-phosphate <=> alpha-D-Glucose 6-phosphate. alpha-D-Glucose 6-phosphate <=> D-Fructose 6-phosphate (R13199, EC 5.3.1.9). Catalysed by glucose-6-phosphate isomerase: DA70_02875.
10. alpha-D-Glucose 6-phosphate <=> beta-D-Glucose 6-phosphate (R02739, EC 5.3.1.9). Catalysed by glucose-6-phosphate isomerase: DA70_02875.

[Further reactions]
- D-Fructose 1,6-bisphosphate <=> D-Glyceraldehyde 3-phosphate. D-Fructose 1,6-bisphosphate <=> Glycerone phosphate + D-Glyceraldehyde 3-phosphate (R01068, EC 4.1.2.13). Catalysed by fructose-bisphosphate aldolase, class II: DA70_23035.
- D-Ribose 5-phosphate <=> 5-Phospho-alpha-D-ribose 1-diphosphate. ATP + D-Ribose 5-phosphate <=> AMP + 5-Phospho-alpha-D-ribose 1-diphosphate (R01049, EC 2.7.6.1). Catalysed by ribose-phosphate pyrophosphokinase: DA70_04110, DA70_13645.
- 2-Dehydro-3-deoxy-D-gluconate => 2-Dehydro-3-deoxy-6-phospho-D-gluconate. ATP + 2-Dehydro-3-deoxy-D-gluconate <=> ADP + 2-Dehydro-3-deoxy-6-phospho-D-gluconate (R01541, EC 2.7.1.45). Catalysed by 2-dehydro-3-deoxygluconokinase: DA70_02475.
- D-Fructose 1,6-bisphosphate => D-Fructose 6-phosphate. D-Fructose 1,6-bisphosphate + H2O <=> D-Fructose 6-phosphate + Orthophosphate (R00762, EC 3.1.3.11). Catalysed by fructose-1,6-bisphosphatase I: DA70_24075.
- alpha-D-Glucose 6-phosphate <=> beta-D-Fructose 6-phosphate (R02740, EC 5.3.1.9). Catalysed by glucose-6-phosphate isomerase: DA70_02875.
- D-Gluconic acid => 6-Phospho-D-gluconate. ATP + D-Gluconic acid <=> ADP + 6-Phospho-D-gluconate (R01737, EC 2.7.1.12). Catalysed by gluconokinase: DA70_12165.
- D-Gluconic acid <=> 2-Keto-D-gluconic acid. D-Gluconic acid + NADP+ <=> 2-Keto-D-gluconic acid + NADPH + H+ (R01739, EC 1.1.1.215). Catalysed by glyoxylate/hydroxypyruvate/2-ketogluconate reductase: DA70_12190, DA70_20415.
- D-Gluconic acid => 2-Keto-D-gluconic acid. D-Gluconic acid + FAD <=> 2-Keto-D-gluconic acid + FADH2 (R01741, EC 1.1.99.3). Catalysed by gluconate 2-dehydrogenase alpha chain: DA70_07800; gluconate 2-dehydrogenase gamma chain: DA70_07805; gluconate 2-dehydrogenase (acceptor) , cytochrome c subunit: DA70_07795.
- alpha-D-Ribose 1-phosphate <=> D-Ribose 5-phosphate (R01057, EC 5.4.2.2). Catalysed by phosphomannomutase / phosphoglucomutase: DA70_19870.
- beta-D-Glucose <=> D-Glucono-1,5-lactone. beta-D-Glucose + NAD+ <=> D-Glucono-1,5-lactone + NADH + H+ (R01520, EC 1.1.1.47). Catalysed by glucose 1-dehydrogenase: DA70_00090.
- beta-D-Glucose <=> D-Glucono-1,5-lactone. beta-D-Glucose + NADP+ <=> D-Glucono-1,5-lactone + NADPH + H+ (R01521, EC 1.1.1.47). Catalysed by glucose 1-dehydrogenase: DA70_00090.
- D-Ribose 1,5-bisphosphate => 5-Phospho-alpha-D-ribose 1-diphosphate. D-Ribose 1,5-bisphosphate + ATP <=> 5-Phospho-alpha-D-ribose 1-diphosphate + ADP (R06836, EC 2.7.4.23). Catalysed by ribose 1,5-bisphosphokinase: DA70_13470.

[Modules complete in this genome]
- PRPP biosynthesis, ribose-5P => PRPP (M00005)
- Pentose phosphate pathway, non-oxidative phase, fructose-6P => ribose-5P (M00007)
- Entner-Doudoroff pathway, glucose-6P => glyceraldehyde-3P + pyruvate (M00008)
